Organism: Gilliamella bombicola. Proteins placed by automatic annotation (unreviewed entries).

Sub-pathway: L-glutamate 5-semialdehyde from L-glutamate
Step 1 of 2: glutamate 5-kinase (EC 2.7.2.11). Genes: proB (GA0061081_10269, A0A1C3ZSB3)
  L-glutamate + ATP = L-glutamyl 5-phosphate + ADP [RHEA:14877]
Step 2 of 2: glutamate-5-semialdehyde dehydrogenase (EC 1.2.1.41). Genes: proA (GA0061081_10267, A0A1C3ZSB2)
  L-glutamate 5-semialdehyde + phosphate + NADP(+) = L-glutamyl 5-phosphate + NADPH + H(+) [RHEA:19541]

Sub-pathway: L-proline from L-glutamate 5-semialdehyde
Step 1 of 1: pyrroline-5-carboxylate reductase (EC 1.5.1.2). Genes: proC (GA0061081_11128, A0A1C4CV43)
  L-proline + NAD(+) = (S)-1-pyrroline-5-carboxylate + NADH + 2 H(+) [RHEA:14105]
  L-proline + NADP(+) = (S)-1-pyrroline-5-carboxylate + NADPH + 2 H(+) [RHEA:14109]

Pathway: L-proline biosynthesis (amino-acid biosynthesis) in Gilliamella bombicola.
